Protein modification > phosphorylation > CMGC protein kinase superfamily > CDK protein kinase families > protein kinase (CDKD/CDK7)
Tarenaya hassleriana, MapMan bin assignment (PLAZA 5.0)

Identifier: 18.4.3.1.4
Parent bin: Protein modification > phosphorylation > CMGC protein kinase superfamily > CDK protein kinase families

Genes assigned to this bin (2):
- THA.LOC104822578
- THA.LOC104813910
